L-leucine biosynthesis in Rugamonas fusca

Class: Amino-acid biosynthesis. Proteins placed by automatic annotation (unreviewed entries).

Sub-pathway: L-leucine from 3-methyl-2-oxobutanoate
Step 1 of 4: 2-isopropylmalate synthase (EC 2.3.3.13). Genes: leuA (H3H36_04780, A0A7W2EEW1), leuA (H3H36_06755, A0A7W2EFK0)
  3-methyl-2-oxobutanoate + acetyl-CoA + H2O = (2S)-2-isopropylmalate + CoA + H(+) [RHEA:21524]
Step 2 of 4: 3-isopropylmalate dehydratase (EC 4.2.1.33). Genes: leuD (H3H36_21215, A0A7W2I8V3), leuC (H3H36_21205, A0A7W2I8Z1)
  (2R,3S)-3-isopropylmalate = (2S)-2-isopropylmalate [RHEA:32287]
Step 3 of 4: 3-isopropylmalate dehydrogenase (EC 1.1.1.85). Genes: leuB (H3H36_21220, A0A7W2I8U2)
  (2R,3S)-3-isopropylmalate + NAD(+) = 4-methyl-2-oxopentanoate + CO2 + NADH [RHEA:32271]
Step 4 of 4: branched-chain-amino-acid transaminase (EC 2.6.1.42). Genes: H3H36_24645 (A0A7W2I9F6)
  L-valine + 2-oxoglutarate = 3-methyl-2-oxobutanoate + L-glutamate [RHEA:24813]
  L-isoleucine + 2-oxoglutarate = (S)-3-methyl-2-oxopentanoate + L-glutamate [RHEA:24801]
  L-leucine + 2-oxoglutarate = 4-methyl-2-oxopentanoate + L-glutamate [RHEA:18321]
